Organism: Homo sapiens
Evidence: text mining, prediction, high-throughput screens or automatic expansion of pathway diagrams; not curated as such by hand

Text-mined or predicted regulation:
- Transcription factors without a cited paper, each regulates transcription of [this gene product]: EBF1, EP300, MEF2A, PAX5 [ENCODE-distal]; GABPA [ENCODE-proximal]

Target: C1orf74
Identifier: Q96LT6
Protein name: UPF0739 protein C1orf74